Pathway: Toll and Imd signaling pathway - Perognathus longimembris pacificus (Pacific pocket mouse)
KEGG pathway plop04624
Organism: Perognathus longimembris pacificus (Pacific pocket mouse) (Eukaryotes > Animals > Mammals > Rodents)
Projected from a reference pathway through KEGG orthologs, so not all of it need apply to this organism.
Class: Organismal Systems > Immune system

[Interactions and regulation (reference wiring, genes placed by orthology)]
Irak4 binds Myd88/125345116 [MYD88] and Irak1.
Irak1 phosphorylates Nfkbia.
Nfkbia binds Rel.
Fbxw11/Btrc activates Nfkbia by ubiquitination.
Duox2/Duox1 activates Hydrogen peroxide.
Map3k4 activates Map2k3 by phosphorylation.
Map2k3 activates Mapk13 group (Mapk13, Mapk14, Mapk11, Mapk12) by phosphorylation.
Mapk13 group activates Atf2 by phosphorylation.
Ube2d2 group (Ube2d2, Ube2d3, Ube2d1, Ube2d4, 125343035 [UBE2D], 125343512 [UBE2D], 125363014 [UBE2D], 125365579 [UBE2D]) binds Birc2.
Birc2 binds Ube2n.
Birc2 binds Casp8 (ubiquitination).
Casp8 binds Fadd.
Map3k7 activates Map2k7 by phosphorylation.
Map3k7 binds Tab2.
Map2k7 activates Mapk9/Mapk8/Mapk10 by phosphorylation.
Ikbkb activates Nfkb1 by phosphorylation.
Faf1 inhibits Nfkb1.

[Genes]
Pglyrp2 (125347955): peptidoglycan recognition protein [K01446]
Pglyrp4 (125360024): peptidoglycan recognition protein [K01446]
Pglyrp3 (125360186): peptidoglycan recognition protein [K01446]
Pglyrp1 (125368340): peptidoglycan recognition protein [K01446]
Fadd (125361339): FAS-associated death domain protein [K02373]
Nfkb1 (125341680): nuclear factor NF-kappa-B p105 subunit isoform X1 [K02580]
Fbxw11 (125341837): F-box/WD repeat-containing protein 11 isoform X1 [K03362]
Btrc (125346141): F-box/WD repeat-containing protein 1A isoform X1 [K03362]
Casp8 (125350403): caspase-8 [K04398; EC 3.4.22.61]
Tab2 (125357392): TGF-beta-activated kinase 1 and MAP3K7-binding protein 2 [K04404]
Map3k7 (125357128): mitogen-activated protein kinase kinase kinase 7 isoform X1 [K04427; EC 2.7.11.25]
Map3k4 (125357471): mitogen-activated protein kinase kinase kinase 4 isoform X1 [K04428; EC 2.7.11.25]
Map2k7 (125348683): dual specificity mitogen-activated protein kinase kinase 7 isoform X1 [K04431; EC 2.7.12.2]
Map2k3 (125366093): dual specificity mitogen-activated protein kinase kinase 3 [K04432; EC 2.7.12.2]
Mapk9 (125341845): mitogen-activated protein kinase 9 isoform X1 [K04440; EC 2.7.11.24]
Mapk8 (125346549): mitogen-activated protein kinase 8 isoform X1 [K04440; EC 2.7.11.24]
Mapk10 (125364712): mitogen-activated protein kinase 10 isoform X1 [K04440; EC 2.7.11.24]
Mapk13 (125352181): mitogen-activated protein kinase 13 [K04441; EC 2.7.11.24]
Mapk14 (125352654): mitogen-activated protein kinase 14 isoform X1 [K04441; EC 2.7.11.24]
Mapk11 (125356681): LOW QUALITY PROTEIN: mitogen-activated protein kinase 11 [K04441; EC 2.7.11.24]
Mapk12 (125357039): mitogen-activated protein kinase 12 isoform X1 [K04441; EC 2.7.11.24]
Jun (125355221): transcription factor Jun [K04448]
Atf2 (125350538): LOW QUALITY PROTEIN: cyclic AMP-dependent transcription factor ATF-2 [K04450]
Myd88 (125342411): myeloid differentiation primary response protein MyD88 [K04729]
125345116: myeloid differentiation primary response protein MyD88 [K04729]
Irak1 (125343817): interleukin-1 receptor-associated kinase 1 [K04730; EC 2.7.11.1]
Irak4 (125365792): interleukin-1 receptor-associated kinase 4 [K04733; EC 2.7.11.1]
Nfkbia (125363243): NF-kappa-B inhibitor alpha [K04734]
Ube2d2 (125339849): ubiquitin-conjugating enzyme E2 D2 [K06689; EC 2.3.2.23]
Ube2d3 (125341636): ubiquitin-conjugating enzyme E2 D3 [K06689; EC 2.3.2.23]
125343035: ubiquitin-conjugating enzyme E2 2-like [K06689; EC 2.3.2.23]
125343512: ubiquitin-conjugating enzyme E2 D4-like isoform X1 [K06689; EC 2.3.2.23]
Ube2d1 (125346335): ubiquitin-conjugating enzyme E2 D1 [K06689; EC 2.3.2.23]
Ube2d4 (125346606): ubiquitin-conjugating enzyme E2 D4 isoform X1 [K06689; EC 2.3.2.23]
125363014: ubiquitin-conjugating enzyme E2 D4-like [K06689; EC 2.3.2.23]
125365579: ubiquitin-conjugating enzyme E2 D3-like [K06689; EC 2.3.2.23]
Ikbkb (125339226): inhibitor of nuclear factor kappa-B kinase subunit beta [K07209; EC 2.7.11.10]
Rel (125356416): proto-oncogene c-Rel isoform X1 [K09254]
Ank2 (125341393): ankyrin-2 isoform X1 [K09255]
Ube2n (125360287): ubiquitin-conjugating enzyme E2 N [K10580; EC 2.3.2.23]
Duox2 (125340532): dual oxidase [K13411; EC 1.6.3.1, 1.11.1.-]
Duox1 (125340795): dual oxidase [K13411; EC 1.6.3.1, 1.11.1.-]
Birc2 (125349685): baculoviral IAP repeat-containing protein 2 isoform X1 [K16060]
Faf1 (125355138): FAS-associated factor 1 [K20703]
